Vang11g13040 targets
Vigna angularis, PlantRegMap

Method: promoter scan with the factor's binding motif, no further support

Genes with the motif in their promoter (301):
Vang0002ss00330, Vang0002ss00870, Vang0004ss00950, Vang0005s01570, Vang0010ss00080, Vang0010ss02200, Vang0010ss02330, Vang0010ss02530, Vang0013ss00520, Vang0016ss00060, Vang0021ss00750, Vang0021ss01680, Vang0021ss01970, Vang0021ss02210, Vang0022ss01030, Vang0022ss04660, Vang0022ss04710, Vang0026ss00030, Vang0029ss00130, Vang0029ss00840, Vang0032ss00710, Vang0032ss00910, Vang0033ss00240, Vang0033ss00840, Vang0033ss01800,
Vang0038s00630, Vang0039ss01590, Vang0041ss00010, Vang0057ss00420, Vang0057ss00840, Vang0057ss01550, Vang0057ss02150, Vang0058ss00800, Vang0063ss00140, Vang0063ss01170, Vang0064ss00350, Vang0064ss00710, Vang0065s00460, Vang0065s00520, Vang0065ss00310, Vang0066ss00100, Vang0069ss01230, Vang0069ss01650, Vang0070s00390, Vang0071ss00340, Vang0076s00150, Vang0076s00390, Vang0076s00540, Vang0082s00100, Vang0082s00550,
Vang0082s00570, Vang0084s00220, Vang0103s00010, Vang0103s00330, Vang0109s00600, Vang0134s00180, Vang0148s00010, Vang0148s00210, Vang0149s00280, Vang0155s00160, Vang0156s00300, Vang0156s00530, Vang0156s00550, Vang0159s00050, Vang0162s00110, Vang0173s00320, Vang0174s00160, Vang0176s00300, Vang0184s00020, Vang0190s00210, Vang01g01270, Vang01g01540, Vang01g01660, Vang01g02120, Vang01g02410,
Vang01g02490, Vang01g02660, Vang01g03110, Vang01g03910, Vang01g04710, Vang01g07580, Vang01g09230, Vang01g10390, Vang01g10420, Vang01g11140, Vang01g11380, Vang01g12000, Vang01g13390, Vang01g15930, Vang01g17850, Vang01g18910, Vang01g19310, Vang0204s00250, Vang0206s00280, Vang0206s00340, Vang0216s00340, Vang0236s00030, Vang0238s00020, Vang0248s00100, Vang0255s00100,
Vang0256s00150, Vang0256s00220, Vang0260s00120, Vang0262s00150, Vang0279s00230, Vang02g00950, Vang02g01320, Vang02g02780, Vang02g02950, Vang02g03190, Vang02g04040, Vang02g06120, Vang02g06920, Vang02g07580, Vang02g07810, Vang02g09040, Vang02g09120, Vang02g10400, Vang02g11880, Vang02g12680, Vang02g14050, Vang02g14440, Vang02g15070, Vang02g15160, Vang02g15240,
Vang0300s00170, Vang0309s00290, Vang0322s00060, Vang0326s00060, Vang0330s00070, Vang0346s00060, Vang0351s00120, Vang0361s00080, Vang0374s00020, Vang0380s00030, Vang0380s00190, Vang0387s00200, Vang03g01860, Vang03g03090, Vang03g06020, Vang03g06790, Vang03g07340, Vang03g08090, Vang03g09490, Vang03g09760, Vang03g09860, Vang03g10220, Vang03g11200, Vang03g13240, Vang03g14170,
Vang03g15680, Vang03g16010, Vang03g16070, Vang0412s00050, Vang0419s00200, Vang0449s00020, Vang0453s00150, Vang0454s00110, Vang0461s00060, Vang0472s00020, Vang04g00190, Vang04g00410, Vang04g00960, Vang04g03790, Vang04g03940, Vang04g05500, Vang04g06510, Vang04g07290, Vang04g07530, Vang04g07640, Vang04g07680, Vang04g07920, Vang04g08360, Vang04g08680, Vang04g08820,
Vang04g08860, Vang04g09680, Vang04g11190, Vang04g12110, Vang04g12500, Vang04g13220, Vang04g13550, Vang04g14730, Vang04g16150, Vang04g16750, Vang04g16880, Vang04g17400, Vang04g17860, Vang0509s00050, Vang0522s00090, Vang0552s00050, Vang0571s00040, Vang0575s00050, Vang0595s00010, Vang0599s00060, Vang05g00270, Vang05g00770, Vang05g02620, Vang05g05110, Vang05g05290,
Vang05g07570, Vang05g07720, Vang05g09030, Vang05g09770, Vang05g10500, Vang0607s00020, Vang0607s00050, Vang0610s00030, Vang0638s00020, Vang0643s00010, Vang0645s00010, Vang0663s00010, Vang0693s00030, Vang0699s00050, Vang06g00570, Vang06g00930, Vang06g02150, Vang06g04500, Vang06g05090, Vang06g07890, Vang06g08230, Vang06g08300, Vang06g09840, Vang06g10300, Vang06g11550,
Vang06g13130, Vang06g14920, Vang06g14930, Vang06g17400, Vang06g19890, Vang06g20580, Vang06g21650, Vang06g21760, Vang06g24470, Vang06g24630, Vang06g25070, Vang06g25470, Vang0724s00010, Vang0732s00020, Vang0744s00010, Vang0776s00060, Vang07g00960, Vang07g01190, Vang07g01270, Vang07g02120, Vang07g02330, Vang07g04540, Vang07g07620, Vang07g08380, Vang0833s00010,
Vang0874s00010, Vang0884s00020, Vang0892s00020, Vang08g00120, Vang08g00390, Vang08g00860, Vang08g02810, Vang08g04160, Vang08g04680, Vang08g04960, Vang08g06580, Vang08g06930, Vang0961s00040, Vang0961s00060, Vang0973s00010, Vang09g00170, Vang09g01130, Vang09g03920, Vang09g06560, Vang09g06870, Vang09g07260, Vang09g07750, Vang09g08550, Vang1007s00010, Vang1010s00020,
Vang10g01080, Vang10g05300, Vang10g05680, Vang10g06510, Vang10g06990, Vang11g03380, Vang11g04810, Vang11g05440, Vang11g06840, Vang11g08010, Vang11g08770, Vang11g10070, Vang11g10100, Vang11g10230, Vang11g10430, Vang11g11720, Vang11g13040, Vang11g13370, Vang11g13730, Vang11g14020, Vang11g15690, Vang11g16810, Vang11g17200, Vang11g17710, Vang1318s00010,
Vang1936s00010
